Organism: Nibribacter ruber BT10, genome GCF_009913235.1 (Bacteroidota); 6 of 8 orthologous groups of one pathway present.

- UbiE, Ubiquinone/menaquinone biosynthesis C-methylase UbiE/MenG (COG2226): GU926_RS07475 (WP_160690542.1, 240 aa), GU926_RS07570 (WP_160690577.1, 255 aa), GU926_RS09475 (WP_160691259.1, 249 aa), GU926_RS16480 (WP_160693807.1, 222 aa), GU926_RS16765 (WP_160693915.1, 211 aa), GU926_RS17335 (WP_160694123.1, 544 aa)
- BioF, 7-keto-8-aminopelargonate synthetase (COG0156; EC 2.3.1.47): GU926_RS02255 (WP_160688615.1, 412 aa), GU926_RS04240 (WP_160689326.1, 382 aa), GU926_RS14175 (WP_160693011.1, 397 aa)
- BioA, Adenosylmethionine-8-amino-7-oxononanoate aminotransferase (COG0161; EC 2.6.1.62): GU926_RS04250 (WP_160689330.1, 429 aa)
- BioD, Dethiobiotin synthetase (COG0132; EC 6.3.3.3): GU926_RS04245 (WP_160689328.1, 212 aa)
- BioB, Biotin synthase (COG0502; EC 2.8.1.6): GU926_RS04235 (WP_160689324.1, 344 aa)
- BirA2, Biotin-protein ligase (COG0340; EC 6.3.4.15): GU926_RS16825 (WP_160693937.1, 254 aa)
Not found in this genome: CypX (COG2124), BioW (COG1424)

Pathway or system: Biotin biosynthesis.
